Pathway: Drug metabolism - cytochrome P450 - Carettochelys insculpta (pitted-shelled turtle)
KEGG pathway ciz00982
Organism: Carettochelys insculpta (pitted-shelled turtle) (Eukaryotes > Animals > Reptiles > Testudines)
Projected from a reference pathway through KEGG orthologs, so not all of it need apply to this organism.
Only part of this genome's gene assignments is listed here.
Class: Metabolism > Xenobiotics biodegradation and metabolism

Reactions:
Morphine (BAN) => Morphine-3-glucuronide. Morphine + UDP-glucuronate <=> Morphine-3-glucuronide + UDP (R08262, EC 2.4.1.17). Catalysed by glucuronosyltransferase: 142012883, 142017049.
Morphine (BAN) => Morphine-6-glucuronide. Morphine + UDP-glucuronate <=> Morphine-6-glucuronide + UDP (R08263, EC 2.4.1.17). Catalysed by glucuronosyltransferase: 142012883, 142017049.
Codeine (USP) => Codeine-6-glucuronide. UDP-glucuronate + Codeine <=> UDP + Codeine-6-glucuronide (R08261, EC 2.4.1.17). Catalysed by glucuronosyltransferase: 142012883, 142017049.
Tamoxifen (INN) => Tamoxifen N-oxide. Tamoxifen + Oxygen + NADPH + H+ <=> Tamoxifen N-oxide + NADP+ + H2O (R08266, EC 1.14.13.8). Catalysed by dimethylaniline monooxygenase (N-oxide forming) / hypotaurine monooxygenase: 142017448, 142017449, 142017577, 142017694, 142017978, 142017979.
Aldophosphamide => 4-Glutathionyl cyclophosphamide. Aldophosphamide + Glutathione <=> 4-Glutathionyl cyclophosphamide + H2O (R08280, EC 2.5.1.18). Catalysed by glutathione S-transferase: 142001899, 142001900, 142010543, 142011523, 142011525, MGST2 (142012652), GSTO1 (142015591), MGST3 (142017854), MGST1 (142018893), GSTT4 (142022571); prostaglandin-H2 D-isomerase / glutathione transferase: HPGDS (142012790); glutathione S-transferase kappa 1: GSTK1 (142017222); glutathione S-transferase P: GSTP1 (142014068).
Aldophosphamide => Alcophosphamide. Aldophosphamide + NADH + H+ <=> Alcophosphamide + NAD+ (R08281, EC 1.1.1.1). Catalysed by S-(hydroxymethyl)glutathione dehydrogenase / alcohol dehydrogenase: 142012779; alcohol dehydrogenase 1/7: 142012776; alcohol dehydrogenase 4: 142012775.
Aldophosphamide => Carboxyphosphamide. Aldophosphamide + NAD+ + H2O <=> Carboxyphosphamide + NADH + H+ (R08282, EC 1.2.1.5). Catalysed by aldehyde dehydrogenase (NAD(P)+): 142014061, 142014893.
Aldophosphamide => Carboxyphosphamide. Aldophosphamide + NADP+ + H2O <=> Carboxyphosphamide + NADPH + H+ (R08283, EC 1.2.1.5). Catalysed by aldehyde dehydrogenase (NAD(P)+): 142014061, 142014893.
2-Phenyl-1,3-propanediol monocarbamate => 3-Carbamoyl-2-phenylpropionaldehyde. 2-Phenyl-1,3-propanediol monocarbamate + NAD+ <=> 3-Carbamoyl-2-phenylpropionaldehyde + NADH + H+ (R08306, EC 1.1.1.1). Catalysed by S-(hydroxymethyl)glutathione dehydrogenase / alcohol dehydrogenase: 142012779; alcohol dehydrogenase 1/7: 142012776; alcohol dehydrogenase 4: 142012775.
3-Carbamoyl-2-phenylpropionaldehyde => 3-Carbamoyl-2-phenylpropionic acid. 3-Carbamoyl-2-phenylpropionaldehyde + NAD+ + H2O <=> 3-Carbamoyl-2-phenylpropionic acid + NADH + H+ (R08307, EC 1.2.1.5). Catalysed by aldehyde dehydrogenase (NAD(P)+): 142014061, 142014893.
4-Hydroxy-5-phenyltetrahydro-1,3-oxazin-2-one => 5-Phenyl-1,3-oxazinane-2,4-dione. 4-Hydroxy-5-phenyltetrahydro-1,3-oxazin-2-one + NAD+ <=> 5-Phenyl-1,3-oxazinane-2,4-dione + NADH + H+ (R08310, EC 1.1.1.1). Catalysed by S-(hydroxymethyl)glutathione dehydrogenase / alcohol dehydrogenase: 142012779; alcohol dehydrogenase 1/7: 142012776; alcohol dehydrogenase 4: 142012775.
Didemethylcitalopram => Citalopram aldehyde. Didemethylcitalopram + H2O + Oxygen <=> Citalopram aldehyde + Ammonia + Hydrogen peroxide (R08348, EC 1.4.3.4). Catalysed by monoamine oxidase: 142006889, 142013576.
Citalopram aldehyde => Citalopram propionic acid. Citalopram aldehyde + H2O + Oxygen <=> Citalopram propionic acid + Hydrogen peroxide (R08349, EC 1.2.3.1). Catalysed by aldehyde oxidase: 142017160, 142017196, 142017197.
Demethylcitalopram => Citalopram aldehyde. Demethylcitalopram + Oxygen + H2O <=> Citalopram aldehyde + Methylamine + Hydrogen peroxide (R08347, EC 1.4.3.4). Catalysed by monoamine oxidase: 142006889, 142013576.
Citalopram (USP/INN) => Citalopram aldehyde. Citalopram + Oxygen + H2O <=> Citalopram aldehyde + Dimethylamine + Hydrogen peroxide (R08346, EC 1.4.3.4). Catalysed by monoamine oxidase: 142006889, 142013576.
